ROS detoxification in Cutibacterium acnes HL037PA2
Subsystem of AGORA2 Cutibacterium acnes HL037PA2, a genome-scale metabolic model of Cutibacterium acnes HL037PA2, version 2.01. It holds 3 reactions and 3 genes.

- 2 H+ + 2 superoxide → Hydrogen peroxide + O2 in the cytosol. Superoxide Dismutase (EC 1.15.1.1), encoded by HMPREF9621_RS07990.
- Hydrogen peroxide + Reduced thioredoxin → 2 H2O + Oxidized thioredoxin in the cytosol. hydrogen peroxide reductase (thioredoxin) (EC 1.11.1.7), encoded by HMPREF9621_RS09410.
- 2 Hydrogen peroxide → 2 H2O + O2 in the cytosol. Hydrogen-Peroxide:Hydrogen-Peroxide Oxidoreductase Ec:1.11.1.6, encoded by HMPREF9621_RS11550.

Genes: HMPREF9621_RS07990, HMPREF9621_RS09410, HMPREF9621_RS11550